Phospholipid metabolism in Cylindrospermopsis curvispora GIHE-G1

Class: Lipid metabolism. Proteins placed by automatic annotation (unreviewed entries).

Member: acyl phosphate:glycerol-3-phosphate acyltransferase (EC 2.3.1.275). Genes: plsY (IAR63_09320, A0A7H0EWI7)
  an acyl phosphate + sn-glycerol 3-phosphate = a 1-acyl-sn-glycero-3-phosphate + phosphate [RHEA:34075]
Member: phosphate acyltransferase (EC 2.3.1.274). Genes: plsX (IAR63_16020, A0A7H0EZV5)
  a fatty acyl-[ACP] + phosphate = an acyl phosphate + holo-[ACP] [RHEA:42292]
